MapMan bin: Protein homeostasis > ubiquitin-proteasome system > ubiquitin-fold protein conjugation > Cullin-based ubiquitylation complexes > CUL4-DDB1 E3 ubiquitin ligase complexes > substrate adaptor activities > COP1-SPA substrate adaptor subcomplex > component COP1
Species: Anthoceros agrestis
Database: MapMan bin assignment (PLAZA 5.0)
Identifier: 19.2.2.8.3.4.4.1
Parent bin: Protein homeostasis > ubiquitin-proteasome system > ubiquitin-fold protein conjugation > Cullin-based ubiquitylation complexes > CUL4-DDB1 E3 ubiquitin ligase complexes > substrate adaptor activities > COP1-SPA substrate adaptor subcomplex

Genes assigned to this bin (1):
- AagrBONN_evm.TU.Sc2ySwM_369.162
